Ani_draft_comp (panAsp-GEM), a genome-scale metabolic model of Aspergillus niger: subsystems with one or two reactions
The model file names no subsystems; reactions are grouped by the subsystem or pathway that their identifiers have in BiGG, VMH, KEGG or MetaCyc, so a group may be only a fragment of its pathway.

Pentose phosphate pathway
1. Glucose dehydrogenase, EC 1.1.5.9
   beta-D-Glucose + FAD <-> D-Glucono-1,5-lactone + FADH2  (extracellular)
   Genes: 179579;1067152;1095484;1178767;1154655;1062026;1095195;1139343